Pyrimidine metabolism in Lactobacillus silagei JCM 19001 IWT126
Subsystem of EMBL GEMs Lactobacillus silagei JCM 19001 IWT126, a genome-scale metabolic model of Lactobacillus silagei JCM 19001 IWT126. It holds 4 reactions and 3 genes.
The model file names no subsystems; reactions are grouped by the subsystem or pathway that their identifiers have in BiGG, VMH, KEGG or MetaCyc, so a group may be only a fragment of its pathway.

1. DCMP deaminase (DCMPDA), EC 3.5.4.12
   DCMP + H+ + H2O <=> DUMP + Ammonium  (cytosol)
   Genes: WP_089137045.1

2. Pyrimidine-nucleoside phosphorylase (cytosine) (PYNP1), EC 2.4.2.2
   Cytosine + Alpha-D-Ribose 1-phosphate => Cytidine + Phosphate  (cytosol)
   Genes: WP_054656184.1

3. ITP:cytidine 5'-phosphotransferase (ITCY), EC 2.7.1.48
   Cytidine + ITP => CMP + H+ + IDP  (cytosol)
   Genes: WP_089136620.1

4. Uridine kinase (ITP:Uridine) (URIK3), EC 2.7.1.48
   ITP + Uridine => H+ + IDP + UMP  (cytosol)
   Genes: WP_089136620.1

Genes: WP_089137045.1, WP_089136620.1, WP_054656184.1